Organism: Planktothrix serta PCC 8927. Proteins placed by automatic annotation (unreviewed entries).

Sub-pathway: L-glutamate 5-semialdehyde from L-glutamate
Step 1 of 2: glutamate 5-kinase (EC 2.7.2.11). Genes: proB (PL8927_70009, A0A7Z9BQZ9)
  L-glutamate + ATP = L-glutamyl 5-phosphate + ADP [RHEA:14877]
Step 2 of 2: glutamate-5-semialdehyde dehydrogenase (EC 1.2.1.41). Genes: proA (PL8927_640050, A0A7Z9BQ72), proA (PL8927_630057, A0A7Z9BRS3)
  L-glutamate 5-semialdehyde + phosphate + NADP(+) = L-glutamyl 5-phosphate + NADPH + H(+) [RHEA:19541]

Sub-pathway: L-proline from L-glutamate 5-semialdehyde
Step 1 of 1: pyrroline-5-carboxylate reductase (EC 1.5.1.2). Genes: proC (PL8927_760182, A0A7Z9BZP1)
  L-proline + NAD(+) = (S)-1-pyrroline-5-carboxylate + NADH + 2 H(+) [RHEA:14105]
  L-proline + NADP(+) = (S)-1-pyrroline-5-carboxylate + NADPH + 2 H(+) [RHEA:14109]

Pathway: L-proline biosynthesis (amino-acid biosynthesis) in Planktothrix serta PCC 8927.
